Organism: Marchantia polymorpha
Source: MapMan bin assignment (PLAZA 5.0)

Genes assigned to this bin (3):
- Mapoly0813s0001
- Mapoly0138s0037
- Mapoly0138s0034

MapMan bin: Protein modification > targeting peptide maturation > mitochondrion > targeting peptid degrading peptidase (PreP)
Identifier: 18.11.2.6
Parent bin: Protein modification > targeting peptide maturation > mitochondrion
